Organism: Mus musculus (translated from human by orthology)
Modification: phosphorylation
Evidence: text mining, prediction, high-throughput screens or automatic expansion of pathway diagrams; not curated as such by hand; the effect may be indirect

Proteins and sites reported downstream:
- Arrb1: Ser412 [REACH; PMID 21397660]
- Egfr: Tyr871 [REACH; PMID 19254952]
- Pxn: Ser83 [REACH; PMID 22638989]

Upstream protein: Arrb2
Protein name: Beta-arrestin-2